UDP-alpha-D-glucuronate biosynthesis in Prevotella corporis

Class: Nucleotide-sugar biosynthesis. Proteins placed by automatic annotation (unreviewed entries).

Sub-pathway: UDP-alpha-D-glucuronate from UDP-alpha-D-glucose
Step 1 of 1: UDP-glucose 6-dehydrogenase (EC 1.1.1.22). Genes: HMPREF3226_00521 (A0A133QJD3)
  UDP-alpha-D-glucose + 2 NAD(+) + H2O = UDP-alpha-D-glucuronate + 2 NADH + 3 H(+) [RHEA:23596]
